UDP-N-acetyl-alpha-D-glucosamine biosynthesis in Bradyrhizobium nanningense

Class: Nucleotide-sugar biosynthesis. Proteins placed by automatic annotation (unreviewed entries).

Sub-pathway: UDP-N-acetyl-alpha-D-glucosamine from N-acetyl-alpha-D-glucosamine 1-phosphate
Step 1 of 1: UDP-N-acetylglucosamine diphosphorylase (EC 2.7.7.23); glucosamine-1-phosphate N-acetyltransferase (EC 2.3.1.157). Genes: glmU (XH99_11935, A0A4Q0S7J1)
  N-acetyl-alpha-D-glucosamine 1-phosphate + UTP + H(+) = UDP-N-acetyl-alpha-D-glucosamine + diphosphate [RHEA:13509]
  alpha-D-glucosamine 1-phosphate + acetyl-CoA = N-acetyl-alpha-D-glucosamine 1-phosphate + CoA + H(+) [RHEA:13725]
